Organism: Catharanthus roseus
Source: CroseusCyc enzyme list, placed on PMN pathways by enzyme name (computationally predicted pathway/genome database)

Reaction steps:
1. UDP-α-D-galactose + a 1,2-diacyl-sn-glycerol => a 1,2-diacyl-3-O-(β-D-galactopyranosyl)-sn-glycerol + UDP + H+ (EC 2.4.1.46)
   enzyme: monogalactosyldiacylglycerol synthase, encoded by CRO_120924, CRO_139234
2. 2 1,2-diacyl-3-O-(β-D-galactopyranosyl)-sn-glycerol => a 1,2-diacyl-sn-glycerol + a 1,2-diacyl-3-O-[β-D-galactosyl-(1→6)-β-D-galactosyl]-sn-glycerol (EC 2.4.1.184)
   no enzyme is linked to this step in the database
3. a 1,2-diacyl-3-O-(β-D-galactopyranosyl)-sn-glycerol + a 1,2-diacyl-3-O-[β-D-galactosyl-(1→6)-β-D-galactosyl]-sn-glycerol => a trigalactosyldiacylglycerol + a 1,2-diacyl-sn-glycerol (EC 2.4.1.184)
   no enzyme is linked to this step in the database
4. a 1,2-diacyl-3-O-(β-D-galactopyranosyl)-sn-glycerol + a trigalactosyldiacylglycerol => a tetragalactosyldiacylglycerol + a 1,2-diacyl-sn-glycerol (EC 2.4.1.184)
   no enzyme is linked to this step in the database
5. UDP-α-D-galactose + a 1,2-diacyl-3-O-(β-D-galactopyranosyl)-sn-glycerol => an α,β-digalactosyldiacylglycerol + UDP + H+ (EC 2.4.1.241)
   enzyme: digalactosyldiacylglycerol synthase, encoded by CRO_117770, CRO_112614
   follows step 1

Genes (4): CRO_120924, CRO_139234, CRO_117770, CRO_112614

This is the pathway galactolipid biosynthesis I

Identifier: PWY-401
Synonyms: galactosylglyceride biosynthesis I; glycosylglyceride biosynthesis
Pathway class: Glycolipid Biosynthesis
Evidence in the reference record: computational

Summary (from the reference record of this pathway):
General Info Phosphoglycerides (phospholipids) are major membrane lipids found in nature which have phosphate as their hydrophilic heads. In contrast, the plant plastid (including chloroplast) membrane only has phosphoglycerides as a minor constituent. Instead, glycosylglycerides (glycolipids) are the main membrane lipids, which have sugars as their hydrophilic heads. There are three important glycosylglycerides: monogalactosyldiacylglycerol (MGDG), digalactosyldiacylglycerol (DGDG), and sulfoquinovosyldiacylglycerol (SQDG, see sulfolipid biosynthesis). Both MGDG and DGDG have galactose as the sugar group and are also known as galactolipids. SQDG has sulfoquinovose as the sugar group and is thus known as sulfolipid. All these glycosylglycerides are synthesized within the chloroplast using diacylglycerol (DAG) as the substrate. In plants, DAG and DAG-derived glycosylglycerides are classified as either prokaryotic or eukaryotic. The prokaryotic pathway uses fatty acids synthesized de novo in plastids. Because of the substrate specificity of plastid acyltransferases, the DAG pool made from the prokaryotic pathway has 16-carbon fatty acids at the sn-2 position of glycerol backbone, and 18-carbon at the sn-1 position. The C18/C16 structure is similar to that of cyanobacteria glycerolipids and is called prokaryotic. In the eukaryotic pathway, fatty acids synthesized in plastids are exported to cytosol, and are used in endoplasmic reticulum for the synthesis of DAG. Because of the substrate specificity of ER isozyme acyltransferases, the DAG pool is highly enriched with 18-carbon fatty acids at sn-1 and sn-2 positions. The C18/C18 structure is only found in eukaryotic lipids, and is thus called eukaryotic. About this pathway In Arabidopsis, MGD1 and DGD1 are responsible for the bulk of MGDG and DGDG biosynthesis, respectively. MGD2, MGD3 and DGD2 are of conditional importance in glycolipid biosynthesis when the plants are under phosphate deprivation. In addition to MGDG and DGDG, under certain circumstances, plants can synthesize higher galactosylated forms of galactoglycerolipids by a galactolipid:galactolipid galactosyltransferase (GGGT). The GGGT activity is not detectable in plants under normal growth conditions. Since GGGT activity also generates a DAG molecule, by providing DAG, it is postulated to be involved in remodeling of MGDG or triacylglycerol biosynthesis in extreme conditions.
